Organism: Streptomyces zhaozhouensis. Proteins placed by automatic annotation (unreviewed entries).

Sub-pathway: chorismate from D-erythrose 4-phosphate and phosphoenolpyruvate
Step 1 of 7: 3-deoxy-7-phosphoheptulonate synthase (EC 2.5.1.54). Genes: SAMN06297387_101305 (A0A286DJ17)
  D-erythrose 4-phosphate + phosphoenolpyruvate + H2O = 7-phospho-2-dehydro-3-deoxy-D-arabino-heptonate + phosphate [RHEA:14717]
Step 2 of 7: 3-dehydroquinate synthase (EC 4.2.3.4). Genes: aroB (SAMN06297387_10362, A0A286DRM1)
  7-phospho-2-dehydro-3-deoxy-D-arabino-heptonate = 3-dehydroquinate + phosphate [RHEA:21968]
Step 3 of 7: 3-dehydroquinate dehydratase (EC 4.2.1.10). Genes: aroQ (SAMN06297387_10361, A0A286DRK6)
  3-dehydroquinate = 3-dehydroshikimate + H2O [RHEA:21096]
Step 5 of 7: shikimate kinase (EC 2.7.1.71). Genes: aroK (SAMN06297387_10363, A0A286DRM9)
  shikimate + ATP = 3-phosphoshikimate + ADP + H(+) [RHEA:13121]
Step 6 of 7: 3-phosphoshikimate 1-carboxyvinyltransferase (EC 2.5.1.19). Genes: aroA (SAMN06297387_102364, A0A286DQM9)
  3-phosphoshikimate + phosphoenolpyruvate = 5-O-(1-carboxyvinyl)-3-phosphoshikimate + phosphate [RHEA:21256]
Step 7 of 7: chorismate synthase (EC 4.2.3.5). Genes: aroC (SAMN06297387_10364, A0A286DRH4)
  5-O-(1-carboxyvinyl)-3-phosphoshikimate = chorismate + phosphate [RHEA:21020]

Pathway: chorismate biosynthesis (metabolic intermediate biosynthesis) in Streptomyces zhaozhouensis.
